Hydrogen sulfide biosynthesis in Antarctobacter albus

Class: Sulfur metabolism. Proteins placed by automatic annotation (unreviewed entries).

Sub-pathway: sulfite from sulfate
Step 1 of 3: sulfate adenylyltransferase (EC 2.7.7.4); adenylyl-sulfate kinase (EC 2.7.1.25). Genes: cysC (OA50_02165, A0A0B3SRQ0)
  sulfate + ATP + H(+) = adenosine 5'-phosphosulfate + diphosphate [RHEA:18133]
  adenosine 5'-phosphosulfate + ATP = 3'-phosphoadenylyl sulfate + ADP + H(+) [RHEA:24152]
